Phospholipid metabolism in Shewanella pealeana ATCC 700345

Class: Lipid metabolism. Proteins placed by automatic annotation (unreviewed entries).

Member: acyl phosphate:glycerol-3-phosphate acyltransferase (EC 2.3.1.275). Genes: plsY (Spea_0964, A8H154)
  an acyl phosphate + sn-glycerol 3-phosphate = a 1-acyl-sn-glycero-3-phosphate + phosphate [RHEA:34075]
